FMN biosynthesis in Moniliophthora roreri MCA 2997

Class: Cofactor biosynthesis. Proteins placed by automatic annotation (unreviewed entries).

Other members. Genes: Moror_17641 (V2XUL2)
